Base excision repair - Pectobacterium brasiliense
KEGG pathway pbra03410
Organism: Pectobacterium brasiliense (Prokaryotes > Bacteria > Enterobacteria > Pectobacterium)
The steps and any description are KEGG's general ones. This genome's genes are matched to them by orthology.
Class: Genetic Information Processing > Replication and repair

[Genes]
B5S52_11550: endonuclease III [K10773; EC 3.2.2.-, 4.2.99.18]
B5S52_06200: uracil-DNA glycosylase [K03648; EC 3.2.2.27]
B5S52_17140: A/G-specific adenine glycosylase [K03575; EC 3.2.2.31]
B5S52_21130: DNA-formamidopyrimidine glycosylase [K10563; EC 3.2.2.23, 4.2.99.18]
B5S52_15380: endonuclease VIII [K05522; EC 3.2.2.-, 4.2.99.18]
B5S52_21555: DNA-3-methyladenine glycosidase [K01246; EC 3.2.2.20]
B5S52_18845: double-stranded uracil-DNA glycosylase [K03649; EC 3.2.2.28]
B5S52_11770: exodeoxyribonuclease III [K01142; EC 3.1.11.2]
B5S52_13430: deoxyribonuclease IV [K01151; EC 3.1.21.2]
B5S52_21900: DNA polymerase I [K02335; EC 2.7.7.7]
B5S52_18325: single-stranded-DNA-specific exonuclease RecJ [K07462; EC 3.1.-.-]
ligA (B5S52_04650): DNA ligase (NAD(+)) LigA [K01972; EC 6.5.1.2]
B5S52_21795: DNA ligase B [K01972; EC 6.5.1.2]
